Organism: Shimwellia blattae DSM 4481 NBRC 105725, genome GCF_000262305.1 (Gammaproteobacteria); 4 of 5 orthologous groups of one pathway present.

- DeoD, Purine-nucleoside phosphorylase (COG0813; EC 2.4.2.1): EBL_RS16290 (WP_002444030.1, 239 aa)
- XapA, Purine nucleoside phosphorylase (COG0005; EC 2.4.2.1): EBL_RS05295 (WP_002441212.1, 277 aa)
- Apt, Adenine/guanine phosphoribosyltransferases (COG0503; EC 2.4.2.7): EBL_RS13815 (WP_002438978.1, 183 aa), EBL_RS15090 (WP_002444521.1, 152 aa)
- HptA, Hypoxanthine-guanine phosphoribosyltransferase (COG0634; EC 2.4.2.8): EBL_RS15605 (WP_002464001.1, 178 aa)
Not found in this genome: Hpt1 (COG2236)

Pathway or system: Purine salvage.
